Organism: Triticum aestivum
Source: MapMan bin assignment (PLAZA 5.0)

Genes assigned to this bin (3):
- LOC123145510 (5-oxoprolinase)
- LOC123138250 (5-oxoprolinase)
- LOC123128391 (5-oxoprolinase)

MapMan bin: Redox homeostasis > glutathione-based redox regulation > glutathione degradation > oxoprolinase
Identifier: 10.3.2.2
Parent bin: Redox homeostasis > glutathione-based redox regulation > glutathione degradation
